RNA processing > pre-mRNA splicing > spliceosome-associated non-snRNP MOS4-associated complex (MAC) > core components > component PRL1/MAC2
Tarenaya hassleriana, MapMan bin assignment (PLAZA 5.0)

Identifier: 16.2.5.1.3
Parent bin: RNA processing > pre-mRNA splicing > spliceosome-associated non-snRNP MOS4-associated complex (MAC) > core components

Genes assigned to this bin (2):
- THA.LOC104820293
- THA.LOC104821781
